ABC transporters - Terrirhizobium terrae
KEGG pathway asit02010
Organism: Terrirhizobium terrae (Prokaryotes > Bacteria > Alphaproteobacteria > Terrirhizobium)
Genes are placed on KEGG's reference pathway by orthology. The organism may not use every step.
Class: Environmental Information Processing > Membrane transport

The ATP-binding cassette (ABC) transporters form one of the largest known protein families, and are widespread in bacteria, archaea, and eukaryotes. They couple ATP hydrolysis to active transport of a wide variety of substrates such as ions, sugars, lipids, sterols, peptides, proteins, and drugs. The structure of a prokaryotic ABC transporter usually consists of three components; typically two integral membrane proteins each having six transmembrane segments, two peripheral proteins that bind and hydrolyze ATP, and a periplasmic (or lipoprotein) substrate-binding protein. Many of the genes for the three components form operons as in fact observed in many bacterial and archaeal genomes. On the other hand, in a typical eukaryotic ABC transporter, the membrane spanning protein and the ATP-binding protein are fused, forming a multi-domain protein with the membrane-spanning domain (MSD) and the nucleotide-binding domain (NBD).

Interactions and regulation (reference wiring, genes placed by orthology):
* Key: -> activation, -| inhibition, => induced expression, =| repressed expression, --- binding, -+- dissociation, ..> indirect effect, -/- lost interaction, ... state change.
* Sulfate/Thiosulfate is linked to the complex of N7E02_10580 [cysA]/N7E02_20605 [cysA] + cysW + cysT + cysP (relation type not given)
* Orthophosphate is linked to the complex of pstB + pstA + N7E02_18200 [pstS] (relation type not given)
* Orthophosphoric monoester is linked to the complex of phnC + phnE (relation type not given)
* Capsular polysaccharide is linked to N7E02_19455 [kpsT] (relation type not given)
* Alkanesulfonate is linked to the complex of N7E02_02725 [ssuB]/N7E02_26690 [ssuB] + N7E02_02720 [ssuC] + N7E02_02730 [ssuA]/N7E02_26705 [ssuA] (relation type not given)
* Spermidine/Putrescine is linked to the complex of N7E02_11305 [potC] + N7E02_11280 [potD] (relation type not given)
* Thiamine is linked to thiB (relation type not given)
* Fe3+ is linked to the complex of N7E02_11715 [afuC]/N7E02_24925 [afuC] + N7E02_07835 [afuB] group (N7E02_07835 [afuB], N7E02_11720 [afuB], N7E02_13145 [afuB], N7E02_24920 [afuB]) + N7E02_07830 [afuA] group (N7E02_07830 [afuA], N7E02_09640 [afuA], N7E02_11725 [afuA], N7E02_13150 [afuA], N7E02_15980 [afuA], N7E02_24915 [afuA]) (relation type not given)
* L-Cystine is linked to the complex of N7E02_18640 [tcyB] + N7E02_18635 [tcyA] (relation type not given)
* L-Amino acid is linked to the complex of N7E02_27255 [aapP] + N7E02_27250 [aapM] (relation type not given)
* Lipoprotein is linked to N7E02_23500 [lolC_E_F] (relation type not given)
* Putrescine is linked to the complex of N7E02_19210 [potI] + N7E02_19205 [potH] (relation type not given)
* Lipopolysaccharide is linked to the complex of lptB + lptG (relation type not given)
* Heme is linked to the complex of ccmA + ccmB (relation type not given)
* Maltose/Maltodextrin is linked to ugpC group (ugpC, N7E02_00485 [malK], N7E02_16045 [malK], N7E02_10765 [msmX], N7E02_11480 [msmX], N7E02_25895 [msmX]) (relation type not given)
* Betaine/Choline/L-Proline is linked to the complex of proV/choV/N7E02_26055 [proV] + choW/N7E02_11555 [proW]/N7E02_26050 [proW] + N7E02_11550 [proX]/N7E02_26045 [proX]/N7E02_29055 [proX] (relation type not given)
* Betaine/Choline/L-Proline is linked to the complex of N7E02_05170 [opuA] + N7E02_03425 [opuBD]/N7E02_05180 [opuBD] + N7E02_03445 [opuC]/N7E02_05185 [opuC] (relation type not given)
* Galactose oligosaccharide/Cyclomaltodextrin/Maltodextrin is linked to ugpC group (relation type not given)
* L-Valine/L-Leucine/L-Isoleucine is linked to the complex of N7E02_08530 [livF]/N7E02_16760 [livF] + N7E02_08535 [livG]/N7E02_16765 [livG] + livM + N7E02_01505 [livH] group (N7E02_01505 [livH], N7E02_08545 [livH], N7E02_11395 [livH], N7E02_16755 [livH]) + N7E02_08520 [livK]/N7E02_16770 [livK]/N7E02_28760 [livK] (relation type not given)
* Melibiose/Raffinose/Isomaltotriose is linked to the complex of N7E02_10765 [msmX] group (ugpC, N7E02_10765 [msmX], N7E02_11480 [msmX], N7E02_25895 [msmX]) + N7E02_05220 [msmG]/N7E02_16035 [msmG] + N7E02_04620 [msmF]/N7E02_05225 [msmF]/N7E02_16030 [msmF] (relation type not given)
* Lactose/L-Arabinose is linked to the complex of N7E02_00030 [lacG] + N7E02_00025 [lacF] + N7E02_00020 [lacE] (relation type not given)
* Mannitol/D-Sorbitol is linked to the complex of ugpC group + N7E02_10365 [smoG] + N7E02_10370 [smoF] + N7E02_10375 [smoE] (relation type not given)
* D-Methionine is linked to the complex of N7E02_10085 [metN] + N7E02_10080 [metI] + N7E02_10075 [metQ] (relation type not given)
* Urea is linked to the complex of urtE + urtD + urtC + urtB + urtA (relation type not given)
* Sucrose/Maltose/alpha,alpha-Trehalose is linked to N7E02_10765 [msmX] group (relation type not given)
* Oligopeptide is linked to the complex of N7E02_08045 [oppF] + N7E02_08030 [oppA] (relation type not given)
* Dipeptide/Heme/5-Aminolevulinate is linked to the complex of N7E02_13730 [dppF] + N7E02_13725 [dppD] + N7E02_13720 [dppC] + N7E02_13715 [dppB] (relation type not given)
* alpha,alpha-Trehalose/Maltose is linked to N7E02_00485 [malK]/N7E02_16045 [malK] (relation type not given)
* Cellobiose is linked to N7E02_10765 [msmX] group (relation type not given)
* alpha-1,5-L-Arabinobiose/alpha-1,5-L-Arabinotriose/alpha-1,5-L-Arabinotetraose is linked to N7E02_10765 [msmX] group (relation type not given)
* Chitobiose is linked to N7E02_10765 [msmX] group (relation type not given)
* Phospholipid is linked to the complex of N7E02_26455 [mlaF] + N7E02_26460 [mlaE] + N7E02_26450 [mlaD] (relation type not given)
* Coelichelin/Fe-enterobactin is linked to N7E02_01045 [fepD] (relation type not given)
* Fe(III)hydroxamate is linked to N7E02_22225 [fhuC] (relation type not given)
* D-Glucose/D-Mannose is linked to the complex of N7E02_10765 [msmX] group + N7E02_10770 [gtsC]/N7E02_25900 [gtsC] + N7E02_10775 [gtsB] + N7E02_10780 [gtsA]/N7E02_25910 [gtsA] (relation type not given)
* Adenosine/Inosine/Uridine is linked to the complex of N7E02_25125 [bmpA] + N7E02_16840 [nupC]/N7E02_25120 [nupC] + N7E02_16830 [nupA]/N7E02_25110 [nupA] + N7E02_16835 [nupB]/N7E02_25115 [nupB] (relation type not given)
* Fe2+/Manganese is linked to the complex of N7E02_10225 [sitB] + N7E02_10235 [sitD] + N7E02_10230 [sitC] (relation type not given)
* L-Arabinose is linked to the complex of araG + araH + N7E02_03065 [araF] (relation type not given)
* AI-2/D-Ribose/D-Xylose is linked to the complex of gguA group (gguA, N7E02_04985 [rbsA], N7E02_10140 [rbsA], N7E02_16685 [rbsA]) + N7E02_03300 [rbsC] group (N7E02_03300 [rbsC], N7E02_04980 [rbsC], N7E02_16690 [rbsC], N7E02_16695 [rbsC]) + N7E02_04675 [rbsB]/N7E02_04990 [rbsB]/N7E02_16680 [rbsB] (relation type not given)
* D-Galactofuranose is linked to the complex of N7E02_13805 [ytfQ] + yjfF/N7E02_13815 [ytfT] (relation type not given)
* Biotin is linked to N7E02_20200 [bioY] (relation type not given)
* D-Fructose is linked to the complex of N7E02_14700 [frcA] + N7E02_14690 [frcB] (relation type not given)
* D-Rhamnose is linked to the complex of N7E02_03220 [rhaT] + N7E02_03210 [rhaQ] + N7E02_03215 [rhaP] + rhaS (relation type not given)
* Erythritol is linked to the complex of N7E02_02175 [eryE] + N7E02_02170 [eryF] + N7E02_14300 [eryG] (relation type not given)
* Xylitol is linked to the complex of N7E02_05005 [xltA] + N7E02_05015 [xltC] (relation type not given)
* Biotin is linked to the complex of N7E02_22870 [ecfT] + N7E02_20200 [bioY] (relation type not given)
* sn-Glycerol 3-phosphate is linked to the complex of N7E02_07865 [ugpC]/N7E02_17510 [ugpC] + ugpE + ugpB/N7E02_17495 [ugpB] (relation type not given)
* Glycerol is linked to the complex of N7E02_15610 [glpS] + N7E02_15595 [glpQ] + N7E02_15600 [glpP] + N7E02_15585 [glpV] + N7E02_15605 [glpT] (relation type not given)

Genes:
* cysP (N7E02_10595): (GenBank) thiosulfate ABC transporter substrate-binding protein CysP [K02048]
* N7E02_20590: sulfate ABC transporter substrate-binding protein [K23163]
* cysT (N7E02_10590): (GenBank) sulfate ABC transporter permease subunit CysT [K02046]
* cysW (N7E02_10585): (GenBank) sulfate ABC transporter permease subunit CysW [K02047]
* cysW (N7E02_20600): (GenBank) sulfate ABC transporter permease subunit CysW [K02047]
* N7E02_10580: sulfate/molybdate ABC transporter ATP-binding protein [K02045; EC 7.3.2.3]
* N7E02_20605: sulfate/molybdate ABC transporter ATP-binding protein [K02045; EC 7.3.2.3]
* N7E02_02730: aliphatic sulfonate ABC transporter substrate-binding protein [K15553]
* N7E02_26705: aliphatic sulfonate ABC transporter substrate-binding protein [K15553]
* N7E02_02720: ABC transporter permease [K15554]
* N7E02_02725: ABC transporter ATP-binding protein [K15555; EC 7.6.2.14]
* N7E02_26690: ATP-binding cassette domain-containing protein [K15555; EC 7.6.2.14]
* N7E02_07830: ABC transporter substrate-binding protein [K02012]
* N7E02_09640: iron ABC transporter substrate-binding protein [K02012]
* N7E02_11725: extracellular solute-binding protein [K02012]
* N7E02_13150: ABC transporter substrate-binding protein [K02012]
* N7E02_15980: ABC transporter substrate-binding protein [K02012]
* N7E02_24915: ABC transporter substrate-binding protein [K02012]
* N7E02_07835: iron ABC transporter permease [K02011]
* N7E02_11720: iron ABC transporter permease [K02011]
* N7E02_13145: iron ABC transporter permease [K02011]
* N7E02_24920: iron ABC transporter permease [K02011]
* N7E02_11715: ABC transporter ATP-binding protein [K02010; EC 7.2.2.7]
* N7E02_24925: ABC transporter ATP-binding protein [K02010; EC 7.2.2.7]
* thiB (N7E02_13535): (GenBank) thiamine ABC transporter substrate binding subunit [K02064]
* N7E02_11280: extracellular solute-binding protein [K11069]
* N7E02_11305: ABC transporter permease [K11070]
* N7E02_19210: ABC transporter permease subunit [K11074]
* N7E02_19205: ABC transporter permease subunit [K11075]
* N7E02_11550: glycine betaine ABC transporter substrate-binding protein [K02002]
* N7E02_26045: ABC transporter substrate-binding protein [K02002]
* N7E02_29055: ABC transporter substrate-binding protein [K02002]
* N7E02_11555: proline/glycine betaine ABC transporter permease [K02001]
* N7E02_26050: proline/glycine betaine ABC transporter permease [K02001]
* choW (N7E02_28735): (GenBank) choline ABC transporter permease subunit [K02001]
* proV (N7E02_11560): (GenBank) glycine betaine/L-proline ABC transporter ATP-binding protein ProV [K02000; EC 7.6.2.9]
* N7E02_26055: glycine betaine/L-proline ABC transporter ATP-binding protein [K02000; EC 7.6.2.9]
* choV (N7E02_28740): (GenBank) choline ABC transporter ATP-binding protein [K02000; EC 7.6.2.9]
* N7E02_03445: ABC transporter substrate-binding protein [K05845]
* N7E02_05185: ABC transporter [K05845]
* N7E02_03425: ABC transporter permease [K05846]
* N7E02_05180: ABC transporter permease [K05846]
* N7E02_05170: ABC transporter ATP-binding protein [K05847; EC 7.6.2.9]
* N7E02_00485: ABC transporter ATP-binding protein [K10111; EC 7.5.2.-]
* N7E02_16045: ABC transporter ATP-binding protein [K10111; EC 7.5.2.-]
* ugpC (N7E02_00005): (GenBank) sn-glycerol-3-phosphate ABC transporter ATP-binding protein UgpC [K10112; EC 7.5.2.-]
* ugpC (N7E02_02650): (GenBank) sn-glycerol-3-phosphate ABC transporter ATP-binding protein UgpC [K10112; EC 7.5.2.-]
* ugpC (N7E02_02890): (GenBank) sn-glycerol-3-phosphate ABC transporter ATP-binding protein UgpC [K10112; EC 7.5.2.-]
* ugpC (N7E02_05215): (GenBank) sn-glycerol-3-phosphate ABC transporter ATP-binding protein UgpC [K10112; EC 7.5.2.-]
* N7E02_10765: ABC transporter ATP-binding protein [K10112; EC 7.5.2.-]
* N7E02_11480: ABC transporter ATP-binding protein [K10112; EC 7.5.2.-]
* N7E02_25895: ABC transporter ATP-binding protein [K10112; EC 7.5.2.-]
* N7E02_04620: sugar ABC transporter permease [K10118]
* N7E02_05225: sugar ABC transporter permease [K10118]
* N7E02_16030: sugar ABC transporter permease [K10118]
* N7E02_05220: carbohydrate ABC transporter permease [K10119]
* N7E02_16035: carbohydrate ABC transporter permease [K10119]
* N7E02_00020: ABC transporter substrate-binding protein [K10188]
* N7E02_00025: sugar ABC transporter permease [K10189]
* N7E02_00030: carbohydrate ABC transporter permease [K10190]
* N7E02_10375: sugar ABC transporter substrate-binding protein [K10227]
* N7E02_10370: sugar ABC transporter permease [K10228]
* N7E02_10365: carbohydrate ABC transporter permease [K10229]
* ugpC (N7E02_19125): (GenBank) sn-glycerol-3-phosphate ABC transporter ATP-binding protein UgpC [K10235]
* N7E02_03075: substrate-binding domain-containing protein [K23545]
* N7E02_03085: ABC transporter permease [K23546]
* chvE (N7E02_13785): (GenBank) sugar ABC transporter substrate-binding protein [K10546]
* N7E02_26450: MCE family protein [K02067]
* N7E02_26460: ABC transporter permease [K02066]
* N7E02_26455: ABC transporter ATP-binding protein [K02065]
* N7E02_25125: BMP family ABC transporter substrate-binding protein [K07335]
* N7E02_16835: ABC transporter permease [K23535]
* N7E02_25115: ABC transporter permease [K23535]
* N7E02_16840: ABC transporter permease [K23536]
* N7E02_25120: ABC transporter permease [K23536]
* N7E02_16830: ABC transporter ATP-binding protein [K23537]
* N7E02_25110: ABC transporter ATP-binding protein [K23537]
* N7E02_10780: ABC transporter substrate-binding protein [K17315]
* N7E02_25910: ABC transporter substrate-binding protein [K17315]
* N7E02_10775: sugar ABC transporter permease [K17316]
* N7E02_10770: carbohydrate ABC transporter permease [K17317]
* N7E02_25900: carbohydrate ABC transporter permease [K17317]
* N7E02_04675: substrate-binding domain-containing protein [K10439]
* N7E02_04990: ABC transporter substrate-binding protein [K10439]
* N7E02_16680: ABC transporter substrate-binding protein [K10439]
* N7E02_03300: ABC transporter permease [K10440]
* N7E02_04980: ribose ABC transporter permease [K10440]
* N7E02_16690: ABC transporter permease [K10440]
* N7E02_16695: ABC transporter permease [K10440]
* gguA (N7E02_03295): (GenBank) sugar ABC transporter ATP-binding protein [K10441; EC 7.5.2.7]
* N7E02_04985: sugar ABC transporter ATP-binding protein [K10441; EC 7.5.2.7]
* N7E02_10140: sugar ABC transporter ATP-binding protein [K10441; EC 7.5.2.7]
* N7E02_16685: sugar ABC transporter ATP-binding protein [K10441; EC 7.5.2.7]
* N7E02_03065: arabinose ABC transporter substrate-binding protein [K10537]
* araH (N7E02_03055): (GenBank) L-arabinose ABC transporter permease AraH [K10538]
* araG (N7E02_03060): (GenBank) L-arabinose ABC transporter ATP-binding protein AraG [K10539; EC 7.5.2.12]
* N7E02_13805: ABC transporter substrate-binding protein [K23508]
* N7E02_13815: ABC transporter permease [K23509]
* yjfF (N7E02_13820): (GenBank) sugar ABC transporter permease YjfF [K23509]
* N7E02_14690: sugar ABC transporter substrate-binding protein [K10552]
* N7E02_14700: ATP-binding cassette domain-containing protein [K10554]
* rhaS (N7E02_03225): (GenBank) rhamnose ABC transporter substrate-binding protein [K10559]
* N7E02_03215: ABC transporter permease [K10560]
* N7E02_03210: ABC transporter permease [K10561]
* N7E02_03220: sugar ABC transporter ATP-binding protein [K10562; EC 7.5.2.-]
* N7E02_14300: D-ribose ABC transporter substrate-binding protein [K17202]
* N7E02_02170: ABC transporter permease [K17203]
* N7E02_02175: sugar ABC transporter ATP-binding protein [K17204]
* N7E02_05015: substrate-binding domain-containing protein [K17205]
* N7E02_05005: sugar ABC transporter ATP-binding protein [K17207]
* N7E02_15585: ABC transporter substrate-binding protein [K17321]
* N7E02_15600: sugar ABC transporter permease [K17322]
* N7E02_15595: carbohydrate ABC transporter permease [K17323]
* N7E02_15610: ABC transporter ATP-binding protein [K17324]
* N7E02_15605: ABC transporter ATP-binding protein [K17325]
* ugpB (N7E02_07850): (GenBank) sn-glycerol-3-phosphate ABC transporter substrate-binding protein UgpB [K05813]
* N7E02_17495: extracellular solute-binding protein [K05813]
* ugpE (N7E02_07860): (GenBank) sn-glycerol-3-phosphate ABC transporter permease UgpE [K05815]
* ugpE (N7E02_17505): (GenBank) sn-glycerol-3-phosphate ABC transporter permease UgpE [K05815]
* N7E02_07865: sn-glycerol-3-phosphate import ATP-binding protein UgpC [K05816; EC 7.6.2.10]
* N7E02_17510: sn-glycerol-3-phosphate import ATP-binding protein UgpC [K05816; EC 7.6.2.10]
* N7E02_18200: substrate-binding domain-containing protein [K02040]
* pstA (N7E02_18210): (GenBank) phosphate ABC transporter permease PstA [K02038]
* pstB (N7E02_18215): (GenBank) phosphate ABC transporter ATP-binding protein PstB [K02036; EC 7.3.2.1]
* phnE (N7E02_16395): (GenBank) phosphonate ABC transporter, permease protein PhnE [K02042]
* phnC (N7E02_16405): (GenBank) phosphonate ABC transporter ATP-binding protein [K02041; EC 7.3.2.2]
* N7E02_27250: amino acid ABC transporter permease [K09971]
* N7E02_27255: amino acid ABC transporter ATP-binding protein [K09972; EC 7.4.2.1]
* N7E02_18635: amino acid ABC transporter substrate-binding protein [K02424]
* N7E02_18640: amino acid ABC transporter permease [K10009]
* N7E02_08520: branched-chain amino acid ABC transporter substrate-binding protein [K01999]
* N7E02_16770: ABC transporter substrate-binding protein [K01999]
* N7E02_28760: branched-chain amino acid ABC transporter substrate-binding protein [K01999]
* N7E02_01505: branched-chain amino acid ABC transporter permease [K01997]
* N7E02_08545: branched-chain amino acid ABC transporter permease LivH [K01997]
* N7E02_11395: branched-chain amino acid ABC transporter permease [K01997]
* N7E02_16755: branched-chain amino acid ABC transporter permease [K01997]
* livM (N7E02_08540): (GenBank) high-affinity branched-chain amino acid ABC transporter permease LivM [K01998]
* N7E02_08535: ABC transporter ATP-binding protein [K01995]
* N7E02_16765: ABC transporter ATP-binding protein [K01995]
* N7E02_08530: ABC transporter ATP-binding protein [K01996]
* N7E02_16760: ABC transporter ATP-binding protein [K01996]
* N7E02_10075: MetQ/NlpA family ABC transporter substrate-binding protein [K02073]
* N7E02_10080: ABC transporter permease [K02072]
* N7E02_10085: methionine ABC transporter ATP-binding protein [K02071]
* urtA (N7E02_08480): (GenBank) urea ABC transporter substrate-binding protein [K11959]
* urtB (N7E02_08475): (GenBank) urea ABC transporter permease subunit UrtB [K11960]
* urtC (N7E02_08470): (GenBank) urea ABC transporter permease subunit UrtC [K11961]
* urtD (N7E02_08465): (GenBank) urea ABC transporter ATP-binding protein UrtD [K11962]
* urtE (N7E02_08460): (GenBank) urea ABC transporter ATP-binding subunit UrtE [K11963]
* N7E02_08030: peptide ABC transporter substrate-binding protein [K15580]
* N7E02_08045: ABC transporter ATP-binding protein [K10823]
* N7E02_13715: ABC transporter permease subunit [K12369]
* N7E02_13720: ABC transporter permease subunit [K12370]
* N7E02_13725: ABC transporter ATP-binding protein [K12371]
* N7E02_13730: dipeptide ABC transporter ATP-binding protein [K12372]
* N7E02_16495: microcin C ABC transporter permease YejB [K13894]
* N7E02_16500: ABC transporter permease [K13895]
* N7E02_01045: iron ABC transporter permease [K23186]
* N7E02_22225: ATP-binding cassette domain-containing protein [K10829; EC 7.2.2.16]
* N7E02_10230: metal ABC transporter permease [K11605]
* N7E02_10235: metal ABC transporter permease [K11606]
* N7E02_10225: manganese/iron ABC transporter ATP-binding protein [K11607]
* N7E02_20200: biotin transporter BioY [K03523]
* N7E02_22870: energy-coupling factor transporter transmembrane protein EcfT [K16785]
* N7E02_19455: ABC transporter ATP-binding protein [K09689; EC 7.6.2.12]
* N7E02_23500: lipoprotein-releasing ABC transporter permease subunit [K09808]
* ccmD (N7E02_13290): (GenBank) heme exporter protein CcmD [K02196]
* ccmB (N7E02_13280): (GenBank) heme exporter protein CcmB [K02194]
* ccmA (N7E02_13275): (GenBank) heme ABC exporter ATP-binding protein CcmA [K02193; EC 7.6.2.5]
* lptG (N7E02_22570): (GenBank) LPS export ABC transporter permease LptG [K11720]
* lptB (N7E02_17740): (GenBank) LPS export ABC transporter ATP-binding protein [K06861; EC 7.5.2.5]
* N7E02_12590: ABC transporter permease [K09811]
* ftsE (N7E02_12585): (GenBank) cell division ATP-binding protein FtsE [K09812]
* N7E02_16470: ABC transporter ATP-binding protein/permease [K11085; EC 7.5.2.6]
* N7E02_22305: ABC transporter ATP-binding protein/permease [K24821]
* N7E02_28410: ABC transporter ATP-binding protein/permease [K18893]
* N7E02_07215: type I secretion system permease/ATPase [K12536]
* N7E02_16660: type I secretion system permease/ATPase [K12536]
* N7E02_06545: MacB family efflux pump subunit [K05685; EC 7.6.2.-]
* N7E02_09685: ABC transporter ATP-binding protein/permease [K02471]
